D-Glutamine and D-glutamate metabolism in Aliivibrio sp.
Subsystem of Aliivibrio_sp__A11_bc57__testmultiplegenomes_RAST_fbamodel_SEED_model (TheMEMOLab/SalmonMicrobialGenomeAtlas_SMGA), a genome-scale metabolic model of Aliivibrio sp.. It holds 3 reactions and 3 genes.
The model file names no subsystems; reactions are grouped by the subsystem or pathway that their identifiers have in BiGG, VMH, KEGG or MetaCyc, so a group may be only a fragment of its pathway.

1. UDP-N-acetylmuramate:L-alanine ligase (ADP-forming) (rxn02286_c0), EC 6.3.2.8
   ATP + L-Alanine + UDP-MurNAc -> ADP + Phosphate + H+ + UDP-N-acetylmuramoyl-L-alanine  (cytosol_0)
   Genes: Aliivibrio_sp._A11_bc57__testmultiplegenomes.RAST.CDS.2616

2. UDP-N-acetylmuramoyl-L-alanine:D-glutamate ligase(ADP-forming) (rxn02008_c0), EC 6.3.2.9
   ATP + D-Glutamate + UDP-N-acetylmuramoyl-L-alanine -> ADP + Phosphate + H+ + UDP-N-acetylmuramoyl-L-alanyl-D-glutamate  (cytosol_0)
   Genes: Aliivibrio_sp._A11_bc57__testmultiplegenomes.RAST.CDS.2613

3. glutamate racemase (rxn00193_c0), EC 5.1.1.3
   L-Glutamate <-> D-Glutamate  (cytosol_0)
   Genes: Aliivibrio_sp._A11_bc57__testmultiplegenomes.RAST.CDS.2394